L-rhamnose degradation in Viridibacillus arvi

Class: Carbohydrate degradation. Proteins placed by automatic annotation (unreviewed entries).

Sub-pathway: glycerone phosphate from L-rhamnose
Step 1 of 3: L-rhamnose isomerase (EC 5.3.1.14). Genes: rhaA (AMD00_08190, A0A0M0LMR1)
  L-rhamnopyranose = L-rhamnulose [RHEA:23160]
Step 2 of 3: rhamnulokinase (EC 2.7.1.5). Genes: rhaB (AMD00_08200, A0A0M0LN83)
  L-rhamnulose + ATP = L-rhamnulose 1-phosphate + ADP + H(+) [RHEA:20117]
